# Carubv10027688m.g targets (part 2 of 5)

Organism: Capsella rubella
Source: PlantRegMap
Method: promoter scan with the factor's binding motif, no further support

Genes with the motif in their promoter, continued:
Carubv10005611m.g, Carubv10005616m.g, Carubv10005617m.g, Carubv10005621m.g, Carubv10005631m.g, Carubv10005640m.g, Carubv10005646m.g, Carubv10005647m.g, Carubv10005651m.g, Carubv10005658m.g, Carubv10005683m.g, Carubv10005687m.g, Carubv10005697m.g, Carubv10005699m.g, Carubv10005705m.g, Carubv10005711m.g, Carubv10005712m.g, Carubv10005716m.g, Carubv10005718m.g, Carubv10005719m.g, Carubv10005722m.g, Carubv10005728m.g, Carubv10005729m.g, Carubv10005738m.g, Carubv10005744m.g,
Carubv10005745m.g, Carubv10005757m.g, Carubv10005762m.g, Carubv10005765m.g, Carubv10005768m.g, Carubv10005775m.g, Carubv10005781m.g, Carubv10005783m.g, Carubv10005788m.g, Carubv10005796m.g, Carubv10005797m.g, Carubv10005798m.g, Carubv10005802m.g, Carubv10005803m.g, Carubv10005807m.g, Carubv10005810m.g, Carubv10005811m.g, Carubv10005817m.g, Carubv10005819m.g, Carubv10005828m.g, Carubv10005832m.g, Carubv10005835m.g, Carubv10005837m.g, Carubv10005843m.g, Carubv10005850m.g,
Carubv10005855m.g, Carubv10005859m.g, Carubv10005860m.g, Carubv10005861m.g, Carubv10005877m.g, Carubv10005878m.g, Carubv10005887m.g, Carubv10005888m.g, Carubv10005889m.g, Carubv10005893m.g, Carubv10005897m.g, Carubv10005898m.g, Carubv10005909m.g, Carubv10005913m.g, Carubv10005914m.g, Carubv10005918m.g, Carubv10005920m.g, Carubv10005921m.g, Carubv10005937m.g, Carubv10005939m.g, Carubv10005944m.g, Carubv10005954m.g, Carubv10005956m.g, Carubv10005958m.g, Carubv10005967m.g,
Carubv10005973m.g, Carubv10005978m.g, Carubv10005979m.g, Carubv10005981m.g, Carubv10005983m.g, Carubv10005988m.g, Carubv10005994m.g, Carubv10006002m.g, Carubv10006006m.g, Carubv10006010m.g, Carubv10006011m.g, Carubv10006012m.g, Carubv10006014m.g, Carubv10006023m.g, Carubv10006026m.g, Carubv10006031m.g, Carubv10006038m.g, Carubv10006042m.g, Carubv10006053m.g, Carubv10006054m.g, Carubv10006056m.g, Carubv10006057m.g, Carubv10006058m.g, Carubv10006063m.g, Carubv10006066m.g,
Carubv10006069m.g, Carubv10006071m.g, Carubv10006072m.g, Carubv10006079m.g, Carubv10006084m.g, Carubv10006087m.g, Carubv10006088m.g, Carubv10006094m.g, Carubv10006098m.g, Carubv10006102m.g, Carubv10006123m.g, Carubv10006132m.g, Carubv10006133m.g, Carubv10006134m.g, Carubv10006136m.g, Carubv10006138m.g, Carubv10006140m.g, Carubv10006143m.g, Carubv10006152m.g, Carubv10006166m.g, Carubv10006172m.g, Carubv10006179m.g, Carubv10006182m.g, Carubv10006184m.g, Carubv10006186m.g,
Carubv10006187m.g, Carubv10006190m.g, Carubv10006195m.g, Carubv10006197m.g, Carubv10006201m.g, Carubv10006216m.g, Carubv10006219m.g, Carubv10006225m.g, Carubv10006228m.g, Carubv10006231m.g, Carubv10006239m.g, Carubv10006242m.g, Carubv10006250m.g, Carubv10006253m.g, Carubv10006255m.g, Carubv10006256m.g, Carubv10006259m.g, Carubv10006263m.g, Carubv10006267m.g, Carubv10006270m.g, Carubv10006278m.g, Carubv10006288m.g, Carubv10006291m.g, Carubv10006294m.g, Carubv10006300m.g,
Carubv10006302m.g, Carubv10006303m.g, Carubv10006307m.g, Carubv10006308m.g, Carubv10006312m.g, Carubv10006314m.g, Carubv10006316m.g, Carubv10006317m.g, Carubv10006321m.g, Carubv10006325m.g, Carubv10006327m.g, Carubv10006330m.g, Carubv10006334m.g, Carubv10006337m.g, Carubv10006339m.g, Carubv10006344m.g, Carubv10006346m.g, Carubv10006349m.g, Carubv10006351m.g, Carubv10006352m.g, Carubv10006354m.g, Carubv10006357m.g, Carubv10006364m.g, Carubv10006369m.g, Carubv10006372m.g,
Carubv10006400m.g, Carubv10006402m.g, Carubv10006411m.g, Carubv10006415m.g, Carubv10006417m.g, Carubv10006419m.g, Carubv10006421m.g, Carubv10006434m.g, Carubv10006456m.g, Carubv10006461m.g, Carubv10006475m.g, Carubv10006476m.g, Carubv10006481m.g, Carubv10006488m.g, Carubv10006495m.g, Carubv10006503m.g, Carubv10006507m.g, Carubv10006508m.g, Carubv10006518m.g, Carubv10006519m.g, Carubv10006523m.g, Carubv10006536m.g, Carubv10006544m.g, Carubv10006553m.g, Carubv10006556m.g,
Carubv10006561m.g, Carubv10006570m.g, Carubv10006572m.g, Carubv10006573m.g, Carubv10006575m.g, Carubv10006579m.g, Carubv10006581m.g, Carubv10006584m.g, Carubv10006588m.g, Carubv10006598m.g, Carubv10006599m.g, Carubv10006600m.g, Carubv10006606m.g, Carubv10006609m.g, Carubv10006610m.g, Carubv10006613m.g, Carubv10006621m.g, Carubv10006622m.g, Carubv10006623m.g, Carubv10006629m.g, Carubv10006631m.g, Carubv10006640m.g, Carubv10006643m.g, Carubv10006645m.g, Carubv10006648m.g,
Carubv10006649m.g, Carubv10006651m.g, Carubv10006666m.g, Carubv10006669m.g, Carubv10006671m.g, Carubv10006674m.g, Carubv10006675m.g, Carubv10006676m.g, Carubv10006677m.g, Carubv10006679m.g, Carubv10006680m.g, Carubv10006694m.g, Carubv10006695m.g, Carubv10006707m.g, Carubv10006708m.g, Carubv10006709m.g, Carubv10006711m.g, Carubv10006713m.g, Carubv10006721m.g, Carubv10006726m.g, Carubv10006728m.g, Carubv10006734m.g, Carubv10006736m.g, Carubv10006739m.g, Carubv10006747m.g,
Carubv10006752m.g, Carubv10006755m.g, Carubv10006757m.g, Carubv10006759m.g, Carubv10006760m.g, Carubv10006762m.g, Carubv10006763m.g, Carubv10006768m.g, Carubv10006773m.g, Carubv10006780m.g, Carubv10006781m.g, Carubv10006795m.g, Carubv10006798m.g, Carubv10006804m.g, Carubv10006806m.g, Carubv10006810m.g, Carubv10006811m.g, Carubv10006813m.g, Carubv10006817m.g, Carubv10006819m.g, Carubv10006820m.g, Carubv10006832m.g, Carubv10006835m.g, Carubv10006836m.g, Carubv10006837m.g,
Carubv10006840m.g, Carubv10006843m.g, Carubv10006847m.g, Carubv10006849m.g, Carubv10006852m.g, Carubv10006855m.g, Carubv10006862m.g, Carubv10006867m.g, Carubv10006868m.g, Carubv10006877m.g, Carubv10006880m.g, Carubv10006882m.g, Carubv10006885m.g, Carubv10006890m.g, Carubv10006897m.g, Carubv10006898m.g, Carubv10006902m.g, Carubv10006912m.g, Carubv10006914m.g, Carubv10006915m.g, Carubv10006917m.g, Carubv10006919m.g, Carubv10006923m.g, Carubv10006936m.g, Carubv10006939m.g,
Carubv10006948m.g, Carubv10006952m.g, Carubv10006954m.g, Carubv10006959m.g, Carubv10006960m.g, Carubv10006963m.g, Carubv10006967m.g, Carubv10006969m.g, Carubv10006972m.g, Carubv10006975m.g, Carubv10006978m.g, Carubv10006983m.g, Carubv10006987m.g, Carubv10006989m.g, Carubv10006998m.g, Carubv10007010m.g, Carubv10007012m.g, Carubv10007014m.g, Carubv10007015m.g, Carubv10007016m.g, Carubv10007017m.g, Carubv10007026m.g, Carubv10007028m.g, Carubv10007030m.g, Carubv10007034m.g,
Carubv10007039m.g, Carubv10007041m.g, Carubv10007043m.g, Carubv10007046m.g, Carubv10007051m.g, Carubv10007062m.g, Carubv10007070m.g, Carubv10007071m.g, Carubv10007076m.g, Carubv10007079m.g, Carubv10007081m.g, Carubv10007083m.g, Carubv10007089m.g, Carubv10007090m.g, Carubv10007091m.g, Carubv10007099m.g, Carubv10007102m.g, Carubv10007104m.g, Carubv10007115m.g, Carubv10007124m.g, Carubv10007126m.g, Carubv10007132m.g, Carubv10007140m.g, Carubv10007141m.g, Carubv10007158m.g,
Carubv10007162m.g, Carubv10007167m.g, Carubv10007180m.g, Carubv10007181m.g, Carubv10007188m.g, Carubv10007203m.g, Carubv10007206m.g, Carubv10007211m.g, Carubv10007212m.g, Carubv10007235m.g, Carubv10007236m.g, Carubv10007263m.g, Carubv10007266m.g, Carubv10007272m.g, Carubv10007286m.g, Carubv10007289m.g, Carubv10007292m.g, Carubv10007296m.g, Carubv10007300m.g, Carubv10007307m.g, Carubv10007308m.g, Carubv10007323m.g, Carubv10007329m.g, Carubv10007330m.g, Carubv10007341m.g,
Carubv10007342m.g, Carubv10007347m.g, Carubv10007351m.g, Carubv10007353m.g, Carubv10007362m.g, Carubv10007366m.g, Carubv10007374m.g, Carubv10007378m.g, Carubv10007380m.g, Carubv10007382m.g, Carubv10007390m.g, Carubv10007391m.g, Carubv10007398m.g, Carubv10007399m.g, Carubv10007404m.g, Carubv10007405m.g, Carubv10007412m.g, Carubv10007429m.g, Carubv10007444m.g, Carubv10007447m.g, Carubv10007448m.g, Carubv10007449m.g, Carubv10007457m.g, Carubv10007459m.g, Carubv10007460m.g,
Carubv10007462m.g, Carubv10007472m.g, Carubv10007476m.g, Carubv10007484m.g, Carubv10007486m.g, Carubv10007495m.g, Carubv10007496m.g, Carubv10007497m.g, Carubv10007504m.g, Carubv10007506m.g, Carubv10007511m.g, Carubv10007520m.g, Carubv10007524m.g, Carubv10007527m.g, Carubv10007533m.g, Carubv10007536m.g, Carubv10007541m.g, Carubv10007544m.g, Carubv10007545m.g, Carubv10007548m.g, Carubv10007552m.g, Carubv10007571m.g, Carubv10007576m.g, Carubv10007581m.g, Carubv10007590m.g,
Carubv10007593m.g, Carubv10007595m.g, Carubv10007596m.g, Carubv10007610m.g, Carubv10007613m.g, Carubv10007614m.g, Carubv10007631m.g, Carubv10007638m.g, Carubv10007640m.g, Carubv10007641m.g, Carubv10007642m.g, Carubv10007652m.g, Carubv10007663m.g, Carubv10007666m.g, Carubv10007668m.g, Carubv10007680m.g, Carubv10007683m.g, Carubv10007685m.g, Carubv10007687m.g, Carubv10007689m.g, Carubv10007696m.g, Carubv10007702m.g, Carubv10007710m.g, Carubv10007714m.g, Carubv10007721m.g,
Carubv10007730m.g, Carubv10007740m.g, Carubv10007741m.g, Carubv10007756m.g, Carubv10007761m.g, Carubv10007775m.g, Carubv10007781m.g, Carubv10007784m.g, Carubv10007785m.g, Carubv10007787m.g, Carubv10007796m.g, Carubv10007803m.g, Carubv10007804m.g, Carubv10007811m.g, Carubv10007814m.g, Carubv10007822m.g, Carubv10007823m.g, Carubv10007827m.g, Carubv10007830m.g, Carubv10007831m.g, Carubv10007836m.g, Carubv10007840m.g, Carubv10007850m.g, Carubv10007852m.g, Carubv10007855m.g,
Carubv10007858m.g, Carubv10007860m.g, Carubv10007861m.g, Carubv10007864m.g, Carubv10007871m.g, Carubv10007876m.g, Carubv10007894m.g, Carubv10007898m.g, Carubv10007899m.g, Carubv10007902m.g, Carubv10007905m.g, Carubv10007931m.g, Carubv10007941m.g, Carubv10007942m.g, Carubv10007959m.g, Carubv10007973m.g, Carubv10007974m.g, Carubv10007986m.g, Carubv10007989m.g, Carubv10007995m.g, Carubv10008015m.g, Carubv10008018m.g, Carubv10008019m.g, Carubv10008021m.g, Carubv10008024m.g,
Carubv10008035m.g, Carubv10008037m.g, Carubv10008038m.g, Carubv10008039m.g, Carubv10008056m.g, Carubv10008057m.g, Carubv10008058m.g, Carubv10008059m.g, Carubv10008062m.g, Carubv10008065m.g, Carubv10008067m.g, Carubv10008073m.g, Carubv10008081m.g, Carubv10008082m.g, Carubv10008083m.g, Carubv10008084m.g, Carubv10008086m.g, Carubv10008087m.g, Carubv10008088m.g, Carubv10008090m.g, Carubv10008091m.g, Carubv10008098m.g, Carubv10008101m.g, Carubv10008102m.g, Carubv10008103m.g,
Carubv10008106m.g, Carubv10008107m.g, Carubv10008120m.g, Carubv10008123m.g, Carubv10008132m.g, Carubv10008135m.g, Carubv10008136m.g, Carubv10008137m.g, Carubv10008138m.g, Carubv10008143m.g, Carubv10008144m.g, Carubv10008146m.g, Carubv10008149m.g, Carubv10008150m.g, Carubv10008154m.g, Carubv10008159m.g, Carubv10008168m.g, Carubv10008174m.g, Carubv10008175m.g, Carubv10008176m.g, Carubv10008177m.g, Carubv10008182m.g, Carubv10008185m.g, Carubv10008188m.g, Carubv10008191m.g,
Carubv10008192m.g, Carubv10008196m.g, Carubv10008199m.g, Carubv10008200m.g, Carubv10008202m.g, Carubv10008206m.g, Carubv10008207m.g, Carubv10008210m.g, Carubv10008218m.g, Carubv10008222m.g, Carubv10008224m.g, Carubv10008227m.g, Carubv10008236m.g, Carubv10008239m.g, Carubv10008247m.g, Carubv10008252m.g, Carubv10008254m.g, Carubv10008256m.g, Carubv10008262m.g, Carubv10008265m.g, Carubv10008275m.g, Carubv10008288m.g, Carubv10008292m.g, Carubv10008300m.g, Carubv10008302m.g,
Carubv10008304m.g, Carubv10008307m.g, Carubv10008308m.g, Carubv10008314m.g, Carubv10008317m.g, Carubv10008320m.g, Carubv10008322m.g, Carubv10008323m.g, Carubv10008326m.g, Carubv10008331m.g, Carubv10008332m.g, Carubv10008333m.g, Carubv10008346m.g, Carubv10008348m.g, Carubv10008351m.g, Carubv10008352m.g, Carubv10008356m.g, Carubv10008360m.g, Carubv10008363m.g, Carubv10008374m.g, Carubv10008376m.g, Carubv10008377m.g, Carubv10008379m.g, Carubv10008380m.g, Carubv10008381m.g,
Carubv10008382m.g, Carubv10008388m.g, Carubv10008394m.g, Carubv10008399m.g, Carubv10008400m.g, Carubv10008401m.g, Carubv10008405m.g, Carubv10008408m.g, Carubv10008413m.g, Carubv10008416m.g, Carubv10008422m.g, Carubv10008423m.g, Carubv10008425m.g, Carubv10008427m.g, Carubv10008428m.g, Carubv10008433m.g, Carubv10008434m.g, Carubv10008437m.g, Carubv10008440m.g, Carubv10008441m.g, Carubv10008453m.g, Carubv10008457m.g, Carubv10008461m.g, Carubv10008462m.g, Carubv10008463m.g,
Carubv10008465m.g, Carubv10008466m.g, Carubv10008470m.g, Carubv10008481m.g, Carubv10008483m.g, Carubv10008487m.g, Carubv10008488m.g, Carubv10008493m.g, Carubv10008500m.g, Carubv10008502m.g, Carubv10008504m.g, Carubv10008506m.g, Carubv10008507m.g, Carubv10008511m.g, Carubv10008513m.g, Carubv10008515m.g, Carubv10008516m.g, Carubv10008517m.g, Carubv10008521m.g, Carubv10008523m.g, Carubv10008529m.g, Carubv10008537m.g, Carubv10008542m.g, Carubv10008543m.g, Carubv10008548m.g,
Carubv10008549m.g, Carubv10008552m.g, Carubv10008553m.g, Carubv10008559m.g, Carubv10008561m.g, Carubv10008563m.g, Carubv10008565m.g, Carubv10008566m.g, Carubv10008567m.g, Carubv10008568m.g, Carubv10008573m.g, Carubv10008576m.g, Carubv10008581m.g, Carubv10008582m.g, Carubv10008584m.g, Carubv10008594m.g, Carubv10008598m.g, Carubv10008599m.g, Carubv10008601m.g, Carubv10008604m.g, Carubv10008606m.g, Carubv10008608m.g, Carubv10008615m.g, Carubv10008617m.g, Carubv10008619m.g,
Carubv10008620m.g, Carubv10008624m.g, Carubv10008626m.g, Carubv10008627m.g, Carubv10008638m.g, Carubv10008643m.g, Carubv10008645m.g, Carubv10008650m.g, Carubv10008651m.g, Carubv10008654m.g, Carubv10008665m.g, Carubv10008668m.g, Carubv10008674m.g, Carubv10008676m.g, Carubv10008678m.g, Carubv10008679m.g, Carubv10008686m.g, Carubv10008692m.g, Carubv10008693m.g, Carubv10008695m.g, Carubv10008707m.g, Carubv10008716m.g, Carubv10008717m.g, Carubv10008721m.g, Carubv10008725m.g,
Carubv10008732m.g, Carubv10008733m.g, Carubv10008736m.g, Carubv10008742m.g, Carubv10008745m.g, Carubv10008746m.g, Carubv10008753m.g, Carubv10008756m.g, Carubv10008757m.g, Carubv10008759m.g, Carubv10008763m.g, Carubv10008765m.g, Carubv10008767m.g, Carubv10008770m.g, Carubv10008775m.g, Carubv10008780m.g, Carubv10008789m.g, Carubv10008794m.g, Carubv10008800m.g, Carubv10008801m.g, Carubv10008806m.g, Carubv10008808m.g, Carubv10008810m.g, Carubv10008811m.g, Carubv10008815m.g,
Carubv10008816m.g, Carubv10008818m.g, Carubv10008821m.g, Carubv10008828m.g, Carubv10008831m.g, Carubv10008833m.g, Carubv10008841m.g, Carubv10008846m.g, Carubv10008847m.g, Carubv10008854m.g, Carubv10008861m.g, Carubv10008868m.g, Carubv10008870m.g, Carubv10008871m.g, Carubv10008879m.g, Carubv10008880m.g, Carubv10008881m.g, Carubv10008889m.g, Carubv10008891m.g, Carubv10008893m.g, Carubv10008895m.g, Carubv10008899m.g, Carubv10008905m.g, Carubv10008915m.g, Carubv10008916m.g,
Carubv10008918m.g, Carubv10008922m.g, Carubv10008925m.g, Carubv10008929m.g, Carubv10008931m.g, Carubv10008934m.g, Carubv10008939m.g, Carubv10008942m.g, Carubv10008943m.g, Carubv10008944m.g, Carubv10008946m.g, Carubv10008949m.g, Carubv10008955m.g, Carubv10008958m.g, Carubv10008962m.g, Carubv10008973m.g, Carubv10008975m.g, Carubv10008984m.g, Carubv10008987m.g, Carubv10008991m.g, Carubv10008992m.g, Carubv10008994m.g, Carubv10008999m.g, Carubv10009002m.g, Carubv10009011m.g,
Carubv10009026m.g, Carubv10009029m.g, Carubv10009032m.g, Carubv10009033m.g, Carubv10009034m.g, Carubv10009035m.g, Carubv10009040m.g, Carubv10009049m.g, Carubv10009052m.g, Carubv10009053m.g, Carubv10009058m.g, Carubv10009066m.g, Carubv10009067m.g, Carubv10009068m.g, Carubv10009081m.g, Carubv10009082m.g, Carubv10009087m.g, Carubv10009088m.g, Carubv10009090m.g, Carubv10009093m.g, Carubv10009094m.g, Carubv10009097m.g, Carubv10009100m.g, Carubv10009101m.g, Carubv10009111m.g,
Carubv10009124m.g, Carubv10009125m.g, Carubv10009126m.g, Carubv10009128m.g, Carubv10009129m.g, Carubv10009132m.g, Carubv10009137m.g, Carubv10009138m.g, Carubv10009139m.g, Carubv10009140m.g, Carubv10009141m.g, Carubv10009143m.g, Carubv10009144m.g, Carubv10009167m.g, Carubv10009179m.g, Carubv10009182m.g, Carubv10009183m.g, Carubv10009185m.g, Carubv10009190m.g, Carubv10009192m.g, Carubv10009193m.g, Carubv10009196m.g, Carubv10009197m.g, Carubv10009198m.g, Carubv10009201m.g,
Carubv10009205m.g, Carubv10009206m.g, Carubv10009210m.g, Carubv10009224m.g, Carubv10009226m.g, Carubv10009230m.g, Carubv10009239m.g, Carubv10009257m.g, Carubv10009259m.g, Carubv10009264m.g, Carubv10009265m.g, Carubv10009270m.g, Carubv10009272m.g, Carubv10009286m.g, Carubv10009287m.g, Carubv10009289m.g, Carubv10009290m.g, Carubv10009297m.g, Carubv10009301m.g, Carubv10009303m.g, Carubv10009309m.g, Carubv10009311m.g, Carubv10009329m.g, Carubv10009330m.g, Carubv10009334m.g,
Carubv10009335m.g, Carubv10009346m.g, Carubv10009348m.g, Carubv10009350m.g, Carubv10009355m.g, Carubv10009357m.g, Carubv10009362m.g, Carubv10009372m.g, Carubv10009374m.g, Carubv10009377m.g, Carubv10009379m.g, Carubv10009381m.g, Carubv10009382m.g, Carubv10009386m.g, Carubv10009388m.g, Carubv10009389m.g, Carubv10009390m.g, Carubv10009391m.g, Carubv10009392m.g, Carubv10009395m.g, Carubv10009398m.g, Carubv10009399m.g, Carubv10009400m.g, Carubv10009404m.g, Carubv10009406m.g,
Carubv10009409m.g, Carubv10009413m.g, Carubv10009420m.g, Carubv10009423m.g, Carubv10009428m.g, Carubv10009432m.g, Carubv10009448m.g, Carubv10009451m.g, Carubv10009462m.g, Carubv10009468m.g, Carubv10009479m.g, Carubv10009487m.g, Carubv10009491m.g, Carubv10009497m.g, Carubv10009499m.g, Carubv10009500m.g, Carubv10009501m.g, Carubv10009506m.g, Carubv10009511m.g, Carubv10009514m.g, Carubv10009516m.g, Carubv10009518m.g, Carubv10009520m.g, Carubv10009522m.g, Carubv10009528m.g,
Carubv10009531m.g, Carubv10009532m.g, Carubv10009533m.g, Carubv10009538m.g, Carubv10009542m.g, Carubv10009545m.g, Carubv10009546m.g, Carubv10009550m.g, Carubv10009552m.g, Carubv10009560m.g, Carubv10009562m.g, Carubv10009567m.g, Carubv10009571m.g, Carubv10009576m.g, Carubv10009577m.g, Carubv10009586m.g, Carubv10009600m.g, Carubv10009601m.g, Carubv10009609m.g, Carubv10009615m.g, Carubv10009616m.g, Carubv10009622m.g, Carubv10009627m.g, Carubv10009628m.g, Carubv10009629m.g,
Carubv10009633m.g, Carubv10009634m.g, Carubv10009636m.g, Carubv10009639m.g, Carubv10009647m.g, Carubv10009650m.g, Carubv10009660m.g, Carubv10009667m.g, Carubv10009669m.g, Carubv10009673m.g, Carubv10009677m.g, Carubv10009679m.g, Carubv10009681m.g, Carubv10009684m.g, Carubv10009688m.g, Carubv10009691m.g, Carubv10009697m.g, Carubv10009709m.g, Carubv10009715m.g, Carubv10009720m.g, Carubv10009727m.g, Carubv10009728m.g, Carubv10009733m.g, Carubv10009739m.g, Carubv10009745m.g,
Carubv10009746m.g, Carubv10009750m.g, Carubv10009755m.g, Carubv10009758m.g, Carubv10009760m.g, Carubv10009761m.g, Carubv10009763m.g, Carubv10009764m.g, Carubv10009765m.g, Carubv10009766m.g, Carubv10009773m.g, Carubv10009774m.g, Carubv10009780m.g, Carubv10009782m.g, Carubv10009783m.g, Carubv10009784m.g, Carubv10009788m.g, Carubv10009789m.g, Carubv10009799m.g, Carubv10009810m.g, Carubv10009812m.g, Carubv10009820m.g, Carubv10009822m.g, Carubv10009826m.g, Carubv10009828m.g,
Carubv10009839m.g, Carubv10009845m.g, Carubv10009846m.g, Carubv10009848m.g, Carubv10009851m.g, Carubv10009858m.g, Carubv10009862m.g, Carubv10009863m.g, Carubv10009864m.g, Carubv10009867m.g, Carubv10009871m.g, Carubv10009874m.g, Carubv10009881m.g, Carubv10009882m.g, Carubv10009883m.g, Carubv10009884m.g, Carubv10009894m.g, Carubv10009897m.g, Carubv10009907m.g, Carubv10009912m.g, Carubv10009915m.g, Carubv10009918m.g, Carubv10009925m.g, Carubv10009929m.g, Carubv10009931m.g,
Carubv10009938m.g, Carubv10009942m.g, Carubv10009949m.g, Carubv10009953m.g, Carubv10009955m.g, Carubv10009956m.g, Carubv10009959m.g, Carubv10009961m.g, Carubv10009964m.g, Carubv10009976m.g, Carubv10009978m.g, Carubv10009979m.g, Carubv10009990m.g, Carubv10009992m.g, Carubv10009994m.g, Carubv10009995m.g, Carubv10010001m.g, Carubv10010002m.g, Carubv10010011m.g, Carubv10010017m.g, Carubv10010018m.g, Carubv10010019m.g, Carubv10010021m.g, Carubv10010025m.g, Carubv10010029m.g,
Carubv10010030m.g, Carubv10010036m.g, Carubv10010049m.g, Carubv10010065m.g, Carubv10010072m.g, Carubv10010073m.g, Carubv10010083m.g, Carubv10010089m.g, Carubv10010090m.g, Carubv10010091m.g, Carubv10010093m.g, Carubv10010094m.g, Carubv10010095m.g, Carubv10010096m.g, Carubv10010104m.g, Carubv10010105m.g, Carubv10010110m.g, Carubv10010113m.g, Carubv10010116m.g, Carubv10010124m.g, Carubv10010125m.g, Carubv10010130m.g, Carubv10010132m.g, Carubv10010134m.g, Carubv10010135m.g,
Carubv10010138m.g, Carubv10010151m.g, Carubv10010154m.g, Carubv10010157m.g, Carubv10010164m.g, Carubv10010170m.g, Carubv10010177m.g, Carubv10010180m.g, Carubv10010187m.g, Carubv10010189m.g, Carubv10010206m.g, Carubv10010219m.g, Carubv10010230m.g, Carubv10010232m.g, Carubv10010239m.g, Carubv10010249m.g, Carubv10010251m.g, Carubv10010253m.g, Carubv10010255m.g, Carubv10010258m.g, Carubv10010259m.g, Carubv10010260m.g, Carubv10010263m.g, Carubv10010264m.g, Carubv10010268m.g,
Carubv10010275m.g, Carubv10010276m.g, Carubv10010284m.g, Carubv10010288m.g, Carubv10010295m.g, Carubv10010296m.g, Carubv10010299m.g, Carubv10010301m.g, Carubv10010303m.g, Carubv10010306m.g, Carubv10010307m.g, Carubv10010313m.g, Carubv10010316m.g, Carubv10010333m.g, Carubv10010334m.g, Carubv10010335m.g, Carubv10010336m.g, Carubv10010337m.g, Carubv10010340m.g, Carubv10010342m.g, Carubv10010343m.g, Carubv10010349m.g, Carubv10010350m.g, Carubv10010369m.g, Carubv10010371m.g,
Carubv10010373m.g, Carubv10010376m.g, Carubv10010383m.g, Carubv10010395m.g, Carubv10010397m.g, Carubv10010400m.g, Carubv10010401m.g, Carubv10010405m.g, Carubv10010416m.g, Carubv10010430m.g, Carubv10010433m.g, Carubv10010435m.g, Carubv10010438m.g, Carubv10010445m.g, Carubv10010449m.g, Carubv10010452m.g, Carubv10010454m.g, Carubv10010458m.g, Carubv10010460m.g, Carubv10010462m.g, Carubv10010467m.g, Carubv10010468m.g, Carubv10010469m.g, Carubv10010471m.g, Carubv10010478m.g,
Carubv10010483m.g, Carubv10010489m.g, Carubv10010495m.g, Carubv10010502m.g, Carubv10010504m.g, Carubv10010505m.g, Carubv10010507m.g, Carubv10010510m.g, Carubv10010513m.g, Carubv10010520m.g, Carubv10010523m.g, Carubv10010528m.g, Carubv10010531m.g, Carubv10010532m.g, Carubv10010534m.g, Carubv10010536m.g, Carubv10010540m.g, Carubv10010547m.g, Carubv10010554m.g, Carubv10010556m.g, Carubv10010557m.g, Carubv10010560m.g, Carubv10010567m.g, Carubv10010569m.g, Carubv10010572m.g,
Carubv10010574m.g, Carubv10010581m.g, Carubv10010590m.g, Carubv10010614m.g, Carubv10010623m.g, Carubv10010628m.g, Carubv10010632m.g, Carubv10010633m.g, Carubv10010636m.g, Carubv10010650m.g, Carubv10010653m.g, Carubv10010654m.g, Carubv10010655m.g, Carubv10010664m.g, Carubv10010676m.g, Carubv10010679m.g, Carubv10010688m.g, Carubv10010697m.g, Carubv10010706m.g, Carubv10010712m.g, Carubv10010714m.g, Carubv10010717m.g, Carubv10010724m.g, Carubv10010725m.g, Carubv10010739m.g,
Carubv10010743m.g, Carubv10010744m.g, Carubv10010756m.g, Carubv10010757m.g, Carubv10010768m.g, Carubv10010771m.g, Carubv10010772m.g, Carubv10010776m.g, Carubv10010777m.g, Carubv10010778m.g, Carubv10010781m.g, Carubv10010785m.g, Carubv10010791m.g, Carubv10010792m.g, Carubv10010800m.g, Carubv10010804m.g, Carubv10010812m.g, Carubv10010817m.g, Carubv10010820m.g, Carubv10010829m.g, Carubv10010833m.g, Carubv10010836m.g, Carubv10010846m.g, Carubv10010863m.g, Carubv10010867m.g,
Carubv10010874m.g, Carubv10010881m.g, Carubv10010886m.g, Carubv10010891m.g, Carubv10010895m.g, Carubv10010898m.g, Carubv10010903m.g, Carubv10010908m.g, Carubv10010914m.g, Carubv10010923m.g, Carubv10010925m.g, Carubv10010927m.g, Carubv10010933m.g, Carubv10010943m.g, Carubv10010947m.g, Carubv10010949m.g, Carubv10010951m.g, Carubv10010963m.g, Carubv10010970m.g, Carubv10010972m.g, Carubv10010973m.g, Carubv10010976m.g, Carubv10010977m.g, Carubv10010982m.g, Carubv10010986m.g,
Carubv10010991m.g, Carubv10010996m.g, Carubv10011009m.g, Carubv10011015m.g, Carubv10011027m.g, Carubv10011036m.g, Carubv10011037m.g, Carubv10011040m.g, Carubv10011042m.g, Carubv10011048m.g, Carubv10011052m.g, Carubv10011054m.g, Carubv10011058m.g, Carubv10011061m.g, Carubv10011062m.g, Carubv10011066m.g, Carubv10011069m.g, Carubv10011079m.g, Carubv10011080m.g, Carubv10011081m.g, Carubv10011082m.g, Carubv10011084m.g, Carubv10011085m.g, Carubv10011086m.g, Carubv10011091m.g,
Carubv10011093m.g, Carubv10011095m.g, Carubv10011098m.g, Carubv10011100m.g, Carubv10011108m.g, Carubv10011113m.g, Carubv10011115m.g, Carubv10011126m.g, Carubv10011130m.g, Carubv10011137m.g, Carubv10011144m.g, Carubv10011146m.g, Carubv10011148m.g, Carubv10011167m.g, Carubv10011169m.g, Carubv10011178m.g, Carubv10011179m.g, Carubv10011180m.g, Carubv10011186m.g, Carubv10011189m.g, Carubv10011196m.g, Carubv10011198m.g, Carubv10011199m.g, Carubv10011200m.g, Carubv10011204m.g,
Carubv10011205m.g, Carubv10011207m.g, Carubv10011213m.g, Carubv10011216m.g, Carubv10011219m.g, Carubv10011221m.g, Carubv10011224m.g, Carubv10011225m.g, Carubv10011241m.g, Carubv10011245m.g, Carubv10011259m.g, Carubv10011260m.g, Carubv10011267m.g, Carubv10011276m.g, Carubv10011280m.g, Carubv10011293m.g, Carubv10011297m.g, Carubv10011299m.g, Carubv10011305m.g, Carubv10011306m.g, Carubv10011309m.g, Carubv10011316m.g, Carubv10011318m.g, Carubv10011323m.g, Carubv10011327m.g,
Carubv10011336m.g, Carubv10011338m.g, Carubv10011349m.g, Carubv10011356m.g, Carubv10011360m.g, Carubv10011365m.g, Carubv10011367m.g, Carubv10011369m.g, Carubv10011370m.g, Carubv10011374m.g, Carubv10011378m.g, Carubv10011392m.g, Carubv10011395m.g, Carubv10011396m.g, Carubv10011400m.g, Carubv10011401m.g, Carubv10011402m.g, Carubv10011409m.g, Carubv10011412m.g, Carubv10011417m.g, Carubv10011423m.g, Carubv10011428m.g, Carubv10011432m.g, Carubv10011438m.g, Carubv10011439m.g
